One subsystem of EMBL GEMs Marinovum algicola DG 898, a genome-scale metabolic model of Marinovum algicola DG 898: 110 reactions and 53 genes.
The model file names no subsystems; reactions are grouped by the subsystem or pathway that their identifiers have in BiGG, VMH, KEGG or MetaCyc, so a group may be only a fragment of its pathway.

reaction | equation | compartment | EC | gene rule | PMID
3-oxoacyl-[acyl-carrier-protein] reductase (n-C4:0) | Acetoacetyl-ACP + H+ + Nicotinamide adenine dinucleotide phosphate - reduced ⇌ (3R)-3-Hydroxyacyl-[acyl-carrier protein] + Nicotinamide adenine dinucleotide phosphate | cytosol | 1.1.1.100 | WP_027264368.1 or WP_027264429.1 or WP_048532111.1 or phbB [WP_048532766_1] or WP_048534259.1 or WP_048535619.1 | -
3-hydroxyacyl-[acyl-carrier-protein] dehydratase (n-C4:0) | (3R)-3-Hydroxyacyl-[acyl-carrier protein] → But-2-enoyl-[acyl-carrier protein] + H2O | cytosol | 4.2.1.58 | fabZ [WP_048531719_1] or fabA [WP_048532875_1] | -
Enoyl-[acyl-carrier-protein] reductase (NADH) (n-C4:0) | But-2-enoyl-[acyl-carrier protein] + H+ + Nicotinamide adenine dinucleotide - reduced → Butyryl-ACP (n-C4:0ACP) + Nicotinamide adenine dinucleotide | cytosol | 2.3.1.- | fabI [WP_048531415_1] | -
3-oxoacyl-[acyl-carrier-protein] synthase (n-C6:0) | Butyryl-ACP (n-C4:0ACP) + H+ + Malonyl-[acyl-carrier protein] → 3-Oxohexanoyl-[acyl-carrier protein] + Acyl carrier protein + CO2 | cytosol | 2.3.1.86 | WP_048531342.1 or WP_048531892.1 or fabF [WP_048532109_1] or WP_048532873.1 | -
3-oxoacyl-[acyl-carrier-protein] reductase (n-C6:0) | 3-Oxohexanoyl-[acyl-carrier protein] + H+ + Nicotinamide adenine dinucleotide phosphate - reduced ⇌ (R)-3-Hydroxyhexanoyl-[acyl-carrier protein] + Nicotinamide adenine dinucleotide phosphate | cytosol | 2.3.1.86 | WP_027264368.1 or WP_027264429.1 or WP_048532111.1 or phbB [WP_048532766_1] or WP_048534259.1 or WP_048535619.1 | -
3-hydroxyacyl-[acyl-carrier-protein] dehydratase (n-C6:0) | (R)-3-Hydroxyhexanoyl-[acyl-carrier protein] → H2O + Trans-Hex-2-enoyl-[acyl-carrier protein] | cytosol | 4.2.1.59 | fabZ [WP_048531719_1] or fabA [WP_048532875_1] | -
Enoyl-[acyl-carrier-protein] reductase (NADH) (n-C6:0) | H+ + Nicotinamide adenine dinucleotide - reduced + Trans-Hex-2-enoyl-[acyl-carrier protein] → Hexanoyl-ACP (n-C6:0ACP) + Nicotinamide adenine dinucleotide | cytosol | 2.3.1.- | fabI [WP_048531415_1] | -
3-oxoacyl-[acyl-carrier-protein] synthase (n-C8:0) | H+ + Hexanoyl-ACP (n-C6:0ACP) + Malonyl-[acyl-carrier protein] → 3-Oxooctanoyl-[acyl-carrier protein] + Acyl carrier protein + CO2 | cytosol | 2.3.1.86 | WP_048531342.1 or WP_048531892.1 or fabF [WP_048532109_1] or WP_048532873.1 | -
3-oxoacyl-[acyl-carrier-protein] reductase (n-C8:0) | 3-Oxooctanoyl-[acyl-carrier protein] + H+ + Nicotinamide adenine dinucleotide phosphate - reduced ⇌ (R)-3-Hydroxyoctanoyl-[acyl-carrier protein] + Nicotinamide adenine dinucleotide phosphate | cytosol | 2.3.1.86 | WP_027264368.1 or WP_027264429.1 or WP_048532111.1 or phbB [WP_048532766_1] or WP_048534259.1 or WP_048535619.1 | -
3-hydroxyacyl-[acyl-carrier-protein] dehydratase (n-C8:0) | (R)-3-Hydroxyoctanoyl-[acyl-carrier protein] → H2O + Trans-Oct-2-enoyl-[acyl-carrier protein] | cytosol | 4.2.1.59 | fabZ [WP_048531719_1] or fabA [WP_048532875_1] | -
Enoyl-[acyl-carrier-protein] reductase (NADH) (n-C8:0) | H+ + Nicotinamide adenine dinucleotide - reduced + Trans-Oct-2-enoyl-[acyl-carrier protein] → Nicotinamide adenine dinucleotide + Octanoyl-ACP (n-C8:0ACP) | cytosol | 2.3.1.- | fabI [WP_048531415_1] | -
3-oxoacyl-[acyl-carrier-protein] synthase (n-C10:0) | H+ + Malonyl-[acyl-carrier protein] + Octanoyl-ACP (n-C8:0ACP) → 3-Oxodecanoyl-[acyl-carrier protein] + Acyl carrier protein + CO2 | cytosol | 2.3.1.86 | WP_048531342.1 or WP_048531892.1 or fabF [WP_048532109_1] or WP_048532873.1 | -
3-oxoacyl-[acyl-carrier-protein] reductase (n-C10:0) | 3-Oxodecanoyl-[acyl-carrier protein] + H+ + Nicotinamide adenine dinucleotide phosphate - reduced ⇌ (R)-3-Hydroxydecanoyl-[acyl-carrier protein] + Nicotinamide adenine dinucleotide phosphate | cytosol | 2.3.1.86 | WP_027264368.1 or WP_027264429.1 or WP_048532111.1 or phbB [WP_048532766_1] or WP_048534259.1 or WP_048535619.1 | -
3-hydroxyacyl-[acyl-carrier-protein] dehydratase (n-C10:0) | (R)-3-Hydroxydecanoyl-[acyl-carrier protein] → H2O + Trans-Dec-2-enoyl-[acyl-carrier protein] | cytosol | 4.2.1.59 | fabZ [WP_048531719_1] or fabA [WP_048532875_1] | -
Enoyl-[acyl-carrier-protein] reductase (NADH) (n-C10:0) | H+ + Nicotinamide adenine dinucleotide - reduced + Trans-Dec-2-enoyl-[acyl-carrier protein] → Decanoyl-ACP (n-C10:0ACP) + Nicotinamide adenine dinucleotide | cytosol | 2.3.1.- | fabI [WP_048531415_1] | -
3-oxoacyl-[acyl-carrier-protein] synthase (n-C12:0) | Decanoyl-ACP (n-C10:0ACP) + H+ + Malonyl-[acyl-carrier protein] → 3-Oxododecanoyl-[acyl-carrier protein] + Acyl carrier protein + CO2 | cytosol | 2.3.1.86 | WP_048531342.1 or WP_048531892.1 or fabF [WP_048532109_1] or WP_048532873.1 | -
3-oxoacyl-[acyl-carrier-protein] reductase (n-C12:0) | 3-Oxododecanoyl-[acyl-carrier protein] + H+ + Nicotinamide adenine dinucleotide phosphate - reduced ⇌ (R)-3-Hydroxydodecanoyl-[acyl-carrier protein] + Nicotinamide adenine dinucleotide phosphate | cytosol | 2.3.1.86 | WP_027264368.1 or WP_027264429.1 or WP_048532111.1 or phbB [WP_048532766_1] or WP_048534259.1 or WP_048535619.1 | -
3-hydroxyacyl-[acyl-carrier-protein] dehydratase (n-C12:0) | (R)-3-Hydroxydodecanoyl-[acyl-carrier protein] → H2O + Trans-Dodec-2-enoyl-[acyl-carrier protein] | cytosol | 4.2.1.59 | fabZ [WP_048531719_1] or fabA [WP_048532875_1] | -
Enoyl-[acyl-carrier-protein] reductase (NADH) (n-C12:0) | H+ + Nicotinamide adenine dinucleotide - reduced + Trans-Dodec-2-enoyl-[acyl-carrier protein] → Dodecanoyl-ACP (n-C12:0ACP) + Nicotinamide adenine dinucleotide | cytosol | 2.3.1.- | fabI [WP_048531415_1] | -
3-oxoacyl-[acyl-carrier-protein] synthase (n-C14:0) | Dodecanoyl-ACP (n-C12:0ACP) + H+ + Malonyl-[acyl-carrier protein] → 3-Oxotetradecanoyl-[acyl-carrier protein] + Acyl carrier protein + CO2 | cytosol | 2.3.1.86 | WP_048531342.1 or WP_048531892.1 or fabF [WP_048532109_1] or WP_048532873.1 | -
3-oxoacyl-[acyl-carrier-protein] reductase (n-C14:0) | 3-Oxotetradecanoyl-[acyl-carrier protein] + H+ + Nicotinamide adenine dinucleotide phosphate - reduced ⇌ (R)-3-Hydroxytetradecanoyl-[acyl-carrier protein] + Nicotinamide adenine dinucleotide phosphate | cytosol | 2.3.1.86 | WP_027264368.1 or WP_027264429.1 or WP_048532111.1 or phbB [WP_048532766_1] or WP_048534259.1 or WP_048535619.1 | -
3-hydroxyacyl-[acyl-carrier-protein] dehydratase (n-C14:0) | (R)-3-Hydroxytetradecanoyl-[acyl-carrier protein] → H2O + Trans-Tetradec-2-enoyl-[acyl-carrier protein] | cytosol | 4.2.1.59 | fabZ [WP_048531719_1] or fabA [WP_048532875_1] | -
Enoyl-[acyl-carrier-protein] reductase (NADH) (n-C14:0) | H+ + Nicotinamide adenine dinucleotide - reduced + Trans-Tetradec-2-enoyl-[acyl-carrier protein] → Myristoyl-ACP (n-C14:0ACP) + Nicotinamide adenine dinucleotide | cytosol | 2.3.1.- | fabI [WP_048531415_1] | -
3-oxoacyl-[acyl-carrier-protein] synthase (n-C16:0) | H+ + Malonyl-[acyl-carrier protein] + Myristoyl-ACP (n-C14:0ACP) → 3-Oxohexadecanoyl-[acyl-carrier protein] + Acyl carrier protein + CO2 | cytosol | 2.3.1.86 | WP_048531342.1 or WP_048531892.1 or fabF [WP_048532109_1] or WP_048532873.1 | -
3-oxoacyl-[acyl-carrier-protein] reductase (n-C16:0) | 3-Oxohexadecanoyl-[acyl-carrier protein] + H+ + Nicotinamide adenine dinucleotide phosphate - reduced ⇌ R-3-hydroxypalmitoyl-[acyl-carrier protein] + Nicotinamide adenine dinucleotide phosphate | cytosol | 2.3.1.86 | WP_027264368.1 or WP_027264429.1 or WP_048532111.1 or phbB [WP_048532766_1] or WP_048534259.1 or WP_048535619.1 | -
3-hydroxyacyl-[acyl-carrier-protein] dehydratase (n-C16:0) | R-3-hydroxypalmitoyl-[acyl-carrier protein] → H2O + Trans-Hexadec-2-enoyl-[acyl-carrier protein] | cytosol | 4.2.1.59 | fabZ [WP_048531719_1] or fabA [WP_048532875_1] | -
Enoyl-[acyl-carrier-protein] reductase (NADH) (n-C16:0) | H+ + Nicotinamide adenine dinucleotide - reduced + Trans-Hexadec-2-enoyl-[acyl-carrier protein] → Nicotinamide adenine dinucleotide + Palmitoyl-ACP (n-C16:0ACP) | cytosol | 1.3.1.9 | fabI [WP_048531415_1] | -
3-oxoacyl-[acyl-carrier-protein] synthase (n-C18:0) | H+ + Malonyl-[acyl-carrier protein] + Palmitoyl-ACP (n-C16:0ACP) → 3-Oxooctadecanoyl-[acyl-carrier protein] + Acyl carrier protein + CO2 | cytosol | 2.3.1.41 | WP_048531342.1 or WP_048531892.1 or fabF [WP_048532109_1] or WP_048532873.1 | -
3-oxoacyl-[acyl-carrier-protein] reductase (n-C18:0) | 3-Oxooctadecanoyl-[acyl-carrier protein] + H+ + Nicotinamide adenine dinucleotide phosphate - reduced ⇌ (R)-3-Hydroxyoctadecanoyl-[acyl-carrier protein] + Nicotinamide adenine dinucleotide phosphate | cytosol | 1.1.1.100 | WP_027264368.1 or WP_027264429.1 or WP_048532111.1 or phbB [WP_048532766_1] or WP_048534259.1 or WP_048535619.1 | -
3-hydroxyacyl-[acyl-carrier-protein] dehydratase (n-C18:0) | (R)-3-Hydroxyoctadecanoyl-[acyl-carrier protein] → H2O + Trans-octadec-2-enoyl-[acyl-carrier protein] | cytosol | 4.2.1.61 | fabZ [WP_048531719_1] or fabA [WP_048532875_1] | -
Enoyl-[acyl-carrier-protein] reductase (NADH) (n-C18:0) | H+ + Nicotinamide adenine dinucleotide - reduced + Trans-octadec-2-enoyl-[acyl-carrier protein] → Nicotinamide adenine dinucleotide + Octadecanoyl-ACP (n-C18:0ACP) | cytosol | 1.3.1.9 | fabI [WP_048531415_1] | -
Enoyl-[acyl-carrier-protein] reductase (NADPH) (n-C18:0) | H+ + Nicotinamide adenine dinucleotide phosphate - reduced + Trans-octadec-2-enoyl-[acyl-carrier protein] → Nicotinamide adenine dinucleotide phosphate + Octadecanoyl-ACP (n-C18:0ACP) | cytosol | 1.3.1.10 | fabI [WP_048531415_1] | -
Acyl-[acyl-carrier-protein] synthetase  (n-C18:0) | Acyl carrier protein + ATP + Octadecanoate (n-C18:0) → AMP + Octadecanoyl-ACP (n-C18:0ACP) + Diphosphate | cytosol | 6.2.1.20 | - | -
Enoyl-[acyl-carrier-protein] reductase (NADPH) (n-C16:0) | H+ + Nicotinamide adenine dinucleotide phosphate - reduced + Trans-Hexadec-2-enoyl-[acyl-carrier protein] → Nicotinamide adenine dinucleotide phosphate + Palmitoyl-ACP (n-C16:0ACP) | cytosol | 1.3.1.10 | fabI [WP_048531415_1] | -
Enoyl-[acyl-carrier-protein] reductase (NADPH) (n-C14:0) | H+ + Nicotinamide adenine dinucleotide phosphate - reduced + Trans-Tetradec-2-enoyl-[acyl-carrier protein] → Myristoyl-ACP (n-C14:0ACP) + Nicotinamide adenine dinucleotide phosphate | cytosol | 2.3.1.86 | fabI [WP_048531415_1] | -
Enoyl-[acyl-carrier-protein] reductase (NADPH) (n-C12:0) | H+ + Nicotinamide adenine dinucleotide phosphate - reduced + Trans-Dodec-2-enoyl-[acyl-carrier protein] → Dodecanoyl-ACP (n-C12:0ACP) + Nicotinamide adenine dinucleotide phosphate | cytosol | 2.3.1.86 | fabI [WP_048531415_1] | -
Enoyl-[acyl-carrier-protein] reductase (NADPH) (n-C10:0) | H+ + Nicotinamide adenine dinucleotide phosphate - reduced + Trans-Dec-2-enoyl-[acyl-carrier protein] → Decanoyl-ACP (n-C10:0ACP) + Nicotinamide adenine dinucleotide phosphate | cytosol | 2.3.1.86 | fabI [WP_048531415_1] | -
Trans-2-decenoyl-ACP isomerase | Trans-Dec-2-enoyl-[acyl-carrier protein] ⇌ Cis-dec-3-enoyl-[acyl-carrier protein] (n-C10:1) | cytosol | - | fabZ [WP_048531719_1] or fabA [WP_048532875_1] | -
3-oxoacyl-[acyl-carrier-protein] synthase (n-C12:1) | Cis-dec-3-enoyl-[acyl-carrier protein] (n-C10:1) + H+ + Malonyl-[acyl-carrier protein] → 3-oxo-cis-dodec-5-enoyl-[acyl-carrier protein] + Acyl carrier protein + CO2 | cytosol | 2.3.1.41 | WP_048531342.1 or WP_048531892.1 or fabF [WP_048532109_1] or WP_048532873.1 | -
3-oxoacyl-[acyl-carrier-protein] reductase (n-C12:1) | 3-oxo-cis-dodec-5-enoyl-[acyl-carrier protein] + H+ + Nicotinamide adenine dinucleotide phosphate - reduced → (R)-3-hydroxy-cis-dodec-5-enoyl-[acyl-carrier protein] + Nicotinamide adenine dinucleotide phosphate | cytosol | 1.1.1.100 | WP_027264368.1 or WP_027264429.1 or WP_048532111.1 or phbB [WP_048532766_1] or WP_048534259.1 or WP_048535619.1 | -
3-hydroxyacyl-[acyl-carrier-protein] dehydratase (n-C12:1) | (R)-3-hydroxy-cis-dodec-5-enoyl-[acyl-carrier protein] → H2O + Trans-3-cis-5-dodecenoyl-[acyl-carrier protein] | cytosol | 4.2.1.61 | fabZ [WP_048531719_1] or fabA [WP_048532875_1] | -
Enoyl-[acyl-carrier-protein] reductase (NADH) (n-C12:1) | H+ + Nicotinamide adenine dinucleotide - reduced + Trans-3-cis-5-dodecenoyl-[acyl-carrier protein] → Cis-dodec-5-enoyl-[acyl-carrier protein] (n-C12:1) + Nicotinamide adenine dinucleotide | cytosol | 1.3.1.9 | fabI [WP_048531415_1] | -
3-oxoacyl-[acyl-carrier-protein] synthase (n-C14:1) | Cis-dodec-5-enoyl-[acyl-carrier protein] (n-C12:1) + H+ + Malonyl-[acyl-carrier protein] → 3-oxo-cis-myristol-7-eoyl-[acyl-carrier protein] + Acyl carrier protein + CO2 | cytosol | 2.3.1.41 | WP_048531342.1 or WP_048531892.1 or fabF [WP_048532109_1] or WP_048532873.1 | -
3-oxoacyl-[acyl-carrier-protein] reductase (n-C14:1) | 3-oxo-cis-myristol-7-eoyl-[acyl-carrier protein] + H+ + Nicotinamide adenine dinucleotide phosphate - reduced → (R)-3-hydroxy-cis-myristol-7-eoyl-[acyl-carrier protein] + Nicotinamide adenine dinucleotide phosphate | cytosol | 1.1.1.100 | WP_027264368.1 or WP_027264429.1 or WP_048532111.1 or phbB [WP_048532766_1] or WP_048534259.1 or WP_048535619.1 | -
3-hydroxyacyl-[acyl-carrier-protein] dehydratase (n-C14:1) | (R)-3-hydroxy-cis-myristol-7-eoyl-[acyl-carrier protein] → H2O + Trans-3-cis-7-myristoleoyl-[acyl-carrier protein] | cytosol | 4.2.1.61 | fabZ [WP_048531719_1] or fabA [WP_048532875_1] | -
Enoyl-[acyl-carrier-protein] reductase (NADH) (n-C14:1) | H+ + Nicotinamide adenine dinucleotide - reduced + Trans-3-cis-7-myristoleoyl-[acyl-carrier protein] → Nicotinamide adenine dinucleotide + Cis-tetradec-7-enoyl-[acyl-carrier protein] (n-C14:1) | cytosol | 1.3.1.9 | fabI [WP_048531415_1] | -
3-oxoacyl-[acyl-carrier-protein] synthase (n-C16:1) | H+ + Malonyl-[acyl-carrier protein] + Cis-tetradec-7-enoyl-[acyl-carrier protein] (n-C14:1) → 3-oxo-cis-palm-9-eoyl-[acyl-carrier protein] + Acyl carrier protein + CO2 | cytosol | 2.3.1.41 | WP_048531342.1 or WP_048531892.1 or fabF [WP_048532109_1] or WP_048532873.1 | -
3-oxoacyl-[acyl-carrier-protein] reductase (n-C16:1) | 3-oxo-cis-palm-9-eoyl-[acyl-carrier protein] + H+ + Nicotinamide adenine dinucleotide phosphate - reduced → (R)-3-hydroxy-cis-palm-9-eoyl-[acyl-carrier protein] + Nicotinamide adenine dinucleotide phosphate | cytosol | 1.1.1.100 | WP_027264368.1 or WP_027264429.1 or WP_048532111.1 or phbB [WP_048532766_1] or WP_048534259.1 or WP_048535619.1 | -
3-hydroxyacyl-[acyl-carrier-protein] dehydratase (n-C16:1) | (R)-3-hydroxy-cis-palm-9-eoyl-[acyl-carrier protein] → H2O + Trans-3-cis-9-palmitoleoyl-[acyl-carrier protein] | cytosol | 4.2.1.61 | fabZ [WP_048531719_1] or fabA [WP_048532875_1] | -
Enoyl-[acyl-carrier-protein] reductase (NADH) (n-C16:1) | H+ + Nicotinamide adenine dinucleotide - reduced + Trans-3-cis-9-palmitoleoyl-[acyl-carrier protein] → Cis-hexadec-9-enoyl-[acyl-carrier protein] (n-C16:1) + Nicotinamide adenine dinucleotide | cytosol | 1.3.1.9 | fabI [WP_048531415_1] | -
3-oxoacyl-[acyl-carrier-protein] synthase (n-C18:1) | H+ + Cis-hexadec-9-enoyl-[acyl-carrier protein] (n-C16:1) + Malonyl-[acyl-carrier protein] → 3-oxo-cis-vacc-11-enoyl-[acyl-carrier protein] + Acyl carrier protein + CO2 | cytosol | 2.3.1.179 | WP_048531342.1 or WP_048531892.1 or fabF [WP_048532109_1] or WP_048532873.1 | -
3-oxoacyl-[acyl-carrier-protein] reductase (n-C18:1) | 3-oxo-cis-vacc-11-enoyl-[acyl-carrier protein] + H+ + Nicotinamide adenine dinucleotide phosphate - reduced → (R)-3-hydroxy-cis-vacc-11-enoyl-[acyl-carrier protein] + Nicotinamide adenine dinucleotide phosphate | cytosol | 1.1.1.100 | WP_027264368.1 or WP_027264429.1 or WP_048532111.1 or phbB [WP_048532766_1] or WP_048534259.1 or WP_048535619.1 | -
3-hydroxyacyl-[acyl-carrier-protein] dehydratase (n-C18:1) | (R)-3-hydroxy-cis-vacc-11-enoyl-[acyl-carrier protein] → H2O + Trans-3-cis-11-vacceoyl-[acyl-carrier protein] | cytosol | 4.2.1.61 | fabZ [WP_048531719_1] or fabA [WP_048532875_1] | -
Enoyl-[acyl-carrier-protein] reductase (NADH) (n-C18:1) | H+ + Nicotinamide adenine dinucleotide - reduced + Trans-3-cis-11-vacceoyl-[acyl-carrier protein] → Nicotinamide adenine dinucleotide + Cis-octadec-11-enoyl-[acyl-carrier protein] (n-C18:1) | cytosol | 1.3.1.9 | fabI [WP_048531415_1] | -
Enoyl-[acyl-carrier-protein] reductase (NADPH) (n-C18:1) | H+ + Nicotinamide adenine dinucleotide phosphate - reduced + Trans-3-cis-11-vacceoyl-[acyl-carrier protein] → Nicotinamide adenine dinucleotide phosphate + Cis-octadec-11-enoyl-[acyl-carrier protein] (n-C18:1) | cytosol | 1.3.1.10 | fabI [WP_048531415_1] | -
Enoyl-[acyl-carrier-protein] reductase (NADPH) (n-C16:1) | H+ + Nicotinamide adenine dinucleotide phosphate - reduced + Trans-3-cis-9-palmitoleoyl-[acyl-carrier protein] → Cis-hexadec-9-enoyl-[acyl-carrier protein] (n-C16:1) + Nicotinamide adenine dinucleotide phosphate | cytosol | 1.3.1.10 | fabI [WP_048531415_1] | -
Enoyl-[acyl-carrier-protein] reductase (NADPH) (n-C14:1) | H+ + Nicotinamide adenine dinucleotide phosphate - reduced + Trans-3-cis-7-myristoleoyl-[acyl-carrier protein] → Nicotinamide adenine dinucleotide phosphate + Cis-tetradec-7-enoyl-[acyl-carrier protein] (n-C14:1) | cytosol | 1.3.1.10 | fabI [WP_048531415_1] | -
Enoyl-[acyl-carrier-protein] reductase (NADPH) (n-C12:1) | H+ + Nicotinamide adenine dinucleotide phosphate - reduced + Trans-3-cis-5-dodecenoyl-[acyl-carrier protein] → Cis-dodec-5-enoyl-[acyl-carrier protein] (n-C12:1) + Nicotinamide adenine dinucleotide phosphate | cytosol | 1.3.1.10 | fabI [WP_048531415_1] | -
Enoyl-[acyl-carrier-protein] reductase (NADPH) (n-C8:0) | H+ + Nicotinamide adenine dinucleotide phosphate - reduced + Trans-Oct-2-enoyl-[acyl-carrier protein] → Nicotinamide adenine dinucleotide phosphate + Octanoyl-ACP (n-C8:0ACP) | cytosol | 2.3.1.86 | fabI [WP_048531415_1] | -
Enoyl-[acyl-carrier-protein] reductase (NADPH) (n-C6:0) | H+ + Nicotinamide adenine dinucleotide phosphate - reduced + Trans-Hex-2-enoyl-[acyl-carrier protein] → Hexanoyl-ACP (n-C6:0ACP) + Nicotinamide adenine dinucleotide phosphate | cytosol | 2.3.1.86 | fabI [WP_048531415_1] | -
Enoyl-[acyl-carrier-protein] reductase (NADPH) (n-C4:0) | But-2-enoyl-[acyl-carrier protein] + H+ + Nicotinamide adenine dinucleotide phosphate - reduced → Butyryl-ACP (n-C4:0ACP) + Nicotinamide adenine dinucleotide phosphate | cytosol | 2.3.1.86 | fabI [WP_048531415_1] | -
D-alanine-D-alanine ligase (reversible) | 2 D-Alanine + ATP ⇌ ADP + D-Alanyl-D-alanine + H+ + Phosphate | cytosol | 6.3.2.4 | WP_082154416.1 | -
UDP-N-acetylmuramoyl-L-alanyl-D-glutamyl-meso-2,6-diaminopimeloyl-D-alanyl-D-alanine synthetase | D-Alanyl-D-alanine + ATP + UDP-N-acetylmuramoyl-L-alanyl-D-gamma-glutamyl-meso-2,6-diaminopimelate → ADP + H+ + Phosphate + UDP-N-acetylmuramoyl-L-alanyl-D-glutamyl-meso-2,6-diaminopimeloyl-D-alanyl-D-alanine | cytosol | 6.3.2.10 | WP_048530616.1 | -
Phospho-N-acetylmuramoyl-pentapeptide-transferase (meso-2,6-diaminopimelate) | Undecaprenyl phosphate + UDP-N-acetylmuramoyl-L-alanyl-D-glutamyl-meso-2,6-diaminopimeloyl-D-alanyl-D-alanine → Undecaprenyl-diphospho-N-acetylmuramoyl-L-alanyl-D-glutamyl-meso-2,6-diaminopimeloyl-D-alanyl-D-alanine + UMP | cytosol | 2.7.8.13 | mraY [WP_048530619_1] | -
UDP-N-acetylglucosamine-N-acetylmuramyl-(pentapeptide)pyrophosphoryl-undecaprenol N-acetylglucosamine transferase | UDP-N-acetyl-D-glucosamine + Undecaprenyl-diphospho-N-acetylmuramoyl-L-alanyl-D-glutamyl-meso-2,6-diaminopimeloyl-D-alanyl-D-alanine → H+ + Undecaprenyl-diphospho-N-acetylmuramoyl-(N-acetylglucosamine)-L-ala-D-glu-meso-2,6-diaminopimeloyl-D-ala-D-ala + UDP | cytosol | 2.4.1.227 | WP_048530628.1 | -
Ethanolamine ammonia-lyase | Ethanolamine → Acetaldehyde + Ammonium | cytosol | 4.3.1.7 | - | -
Fatty-acid-CoA ligase (decanoate transport via vectoral Co-A coupling) | ATP [cytosol] + Coenzyme A [cytosol] + Decanoate (n-C10:0) [periplasm] + H+ [periplasm] → AMP [cytosol] + Decanoyl-CoA (n-C10:0CoA) [cytosol] + H+ [cytosol] + Diphosphate [cytosol] | several | - | WP_043752990.1 or WP_043753659.1 or WP_048529504.1 or BMW90_RS21195 [WP_048532526_1] or WP_048533641.1 or WP_048534188.1 or WP_082154708.1 | -
Fatty-acid-CoA ligase (dodecanoate transport via vectoral Co-A coupling) | ATP [cytosol] + Coenzyme A [cytosol] + Dodecanoate (n-C12:0) [periplasm] + H+ [periplasm] → AMP [cytosol] + Dodecanoyl-CoA (n-C12:0CoA) [cytosol] + H+ [cytosol] + Diphosphate [cytosol] | several | - | WP_043752990.1 or WP_043753659.1 or WP_048529504.1 or BMW90_RS21195 [WP_048532526_1] or WP_048533641.1 or WP_048534188.1 or WP_082154708.1 | -
Fatty-acid-CoA ligase (tetradecanoate transport via vectoral Co-A coupling) | ATP [cytosol] + Coenzyme A [cytosol] + H+ [periplasm] + Tetradecanoate (n-C14:0) [periplasm] → AMP [cytosol] + H+ [cytosol] + Diphosphate [cytosol] + Tetradecanoyl-CoA (n-C14:0CoA) [cytosol] | several | - | WP_043752990.1 or WP_043753659.1 or WP_048529504.1 or BMW90_RS21195 [WP_048532526_1] or WP_048533641.1 or WP_048534188.1 or WP_082154708.1 | -
Fatty-acid-CoA thioesterase (tetradecanoate) | H2O + Tetradecanoyl-CoA (n-C14:0CoA) → Coenzyme A + H+ + Tetradecanoate (n-C14:0) | cytosol | 3.1.2.2 | WP_048532624.1 | -
Fatty-acid-CoA ligase (tetradecenoate transport via vectoral Co-A coupling) | ATP [cytosol] + Coenzyme A [cytosol] + H+ [periplasm] + Tetradecenoate (n-C14:1) [periplasm] → AMP [cytosol] + H+ [cytosol] + Diphosphate [cytosol] + Tetradecenoyl-CoA (n-C14:1CoA) [cytosol] | several | - | WP_043752990.1 or WP_043753659.1 or WP_048529504.1 or WP_048533641.1 or WP_048534188.1 | -
Fatty-acid-CoA ligase (hexadecanoate transport via vectoral Co-A coupling) | ATP [cytosol] + Coenzyme A [cytosol] + H+ [periplasm] + Hexadecanoate (n-C16:0) [periplasm] → AMP [cytosol] + H+ [cytosol] + Palmitoyl-CoA (n-C16:0CoA) [cytosol] + Diphosphate [cytosol] | several | - | WP_043752990.1 or WP_043753659.1 or WP_048529504.1 or BMW90_RS21195 [WP_048532526_1] or WP_048533641.1 or WP_048534188.1 or WP_082154708.1 | -
Fatty-acid-CoA thioesterase (hexadecanoate) | H2O + Palmitoyl-CoA (n-C16:0CoA) → Coenzyme A + H+ + Hexadecanoate (n-C16:0) | cytosol | 3.1.2.22 | WP_048532624.1 | -
Fatty-acid-CoA ligase (hexadecenoate transport via vectoral Co-A coupling) | ATP [cytosol] + Coenzyme A [cytosol] + H+ [periplasm] + Hexadecenoate (n-C16:1) [periplasm] → AMP [cytosol] + H+ [cytosol] + Hexadecenoyl-CoA (n-C16:1CoA) [cytosol] + Diphosphate [cytosol] | several | - | WP_043752990.1 or WP_043753659.1 or WP_048529504.1 or WP_048533641.1 or WP_048534188.1 | -
Fatty-acid-CoA thioesterase (hexadecenoate) | H2O + Hexadecenoyl-CoA (n-C16:1CoA) → Coenzyme A + H+ + Hexadecenoate (n-C16:1) | cytosol | - | WP_048532624.1 | -
Fatty-acid-CoA ligase (octadecanoate transport via vectoral Co-A coupling) | ATP [cytosol] + Coenzyme A [cytosol] + H+ [periplasm] + Octadecanoate (n-C18:0) [periplasm] → AMP [cytosol] + H+ [cytosol] + Diphosphate [cytosol] + Stearoyl-CoA (n-C18:0CoA) [cytosol] | several | - | WP_043752990.1 or WP_043753659.1 or WP_048529504.1 or WP_048533641.1 or WP_048534188.1 | -
Fatty-acid-CoA ligase (octadecenoate transport via vectoral Co-A coupling) | ATP [cytosol] + Coenzyme A [cytosol] + H+ [periplasm] + Octadecenoate (n-C18:1) [periplasm] → AMP [cytosol] + H+ [cytosol] + Octadecenoyl-CoA (n-C18:1CoA) [cytosol] + Diphosphate [cytosol] | several | - | WP_043752990.1 or WP_043753659.1 or WP_048529504.1 or WP_048533641.1 or WP_048534188.1 | -
Fatty-acid-CoA ligase (hexanoate transport via vectoral Co-A coupling) | ATP [cytosol] + Coenzyme A [cytosol] + H+ [periplasm] + Hexanoate (n-C6:0) [periplasm] → AMP [cytosol] + H+ [cytosol] + Hexanoyl-CoA (n-C6:0CoA) [cytosol] + Diphosphate [cytosol] | several | - | WP_043752990.1 or WP_043753659.1 or WP_048529504.1 or BMW90_RS21195 [WP_048532526_1] or WP_048533641.1 or WP_048534188.1 or WP_082154708.1 | -
Fatty-acid-CoA ligase (octanoate transport via vectoral Co-A coupling) | ATP [cytosol] + Coenzyme A [cytosol] + H+ [periplasm] + Octanoate (n-C8:0) [periplasm] → AMP [cytosol] + H+ [cytosol] + Octanoyl-CoA (n-C8:0CoA) [cytosol] + Diphosphate [cytosol] | several | - | WP_043752990.1 or WP_043753659.1 or WP_048529504.1 or BMW90_RS21195 [WP_048532526_1] or WP_048533641.1 or WP_048534188.1 or WP_082154708.1 | -
Glucosamine-1-phosphate N-acetyltransferase | Acetyl-CoA + D-Glucosamine 1-phosphate → N-Acetyl-D-glucosamine 1-phosphate + Coenzyme A + H+ | cytosol | 2.3.1.157 | WP_048532321.1 | -
UDP-N-acetylglucosamine diphosphorylase | N-Acetyl-D-glucosamine 1-phosphate + H+ + UTP → Diphosphate + UDP-N-acetyl-D-glucosamine | cytosol | 2.7.7.23 | WP_048532321.1 | -
UDP-N-acetylglucosamine 1-carboxyvinyltransferase | Phosphoenolpyruvate + UDP-N-acetyl-D-glucosamine → Phosphate + UDP-N-acetyl-3-O-(1-carboxyvinyl)-D-glucosamine | cytosol | 2.5.1.7 | WP_048529171.1 | -
UDP-N-acetylenolpyruvoylglucosamine reductase | H+ + Nicotinamide adenine dinucleotide phosphate - reduced + UDP-N-acetyl-3-O-(1-carboxyvinyl)-D-glucosamine → Nicotinamide adenine dinucleotide phosphate + UDP-N-acetylmuramate | cytosol | 1.3.1.98 | WP_048533708.1 | -
UDP-N-acetylmuramoyl-L-alanine synthetase | L-Alanine + ATP + UDP-N-acetylmuramate → ADP + H+ + Phosphate + UDP-N-acetylmuramoyl-L-alanine | cytosol | 6.3.2.8 | WP_048530630.1 | -
UDP-N-acetylmuramoyl-L-alanyl-D-glutamate synthetase | ATP + D-Glutamate + UDP-N-acetylmuramoyl-L-alanine → ADP + H+ + Phosphate + UDP-N-acetylmuramoyl-L-alanyl-D-glutamate | cytosol | 6.3.2.9 | WP_048530620.1 | -
UDP-N-acetylmuramoyl-L-alanyl-D-glutamyl-meso-2,6-diaminopimelate synthetase | Meso-2,6-Diaminoheptanedioate + ATP + UDP-N-acetylmuramoyl-L-alanyl-D-glutamate → ADP + H+ + Phosphate + UDP-N-acetylmuramoyl-L-alanyl-D-gamma-glutamyl-meso-2,6-diaminopimelate | cytosol | 6.3.2.13 | WP_048530615.1 | -
Alpha-D-glucose cytidylyltransferase | CTP + D-Glucose 1-phosphate + H+ ⇌ Diphosphate + CDP-glucose | cytosol | 2.7.7.33 | - | -
CDP glucose 4 6 dehydratase | CDP-glucose → H2O + CDP-4-dehydro-6-deoxy-D-glucose | cytosol | 4.2.1.45 | - | -
CDP 4 dehydro 6 deoxyglucose reductase | H+ + Nicotinamide adenine dinucleotide - reduced + CDP-4-dehydro-6-deoxy-D-glucose → H2O + Nicotinamide adenine dinucleotide + CDP-4-dehydro-3-6-dideoxy-D-glucose | cytosol | - | - | -
CDP abequose synthase | H+ + Nicotinamide adenine dinucleotide - reduced + CDP-4-dehydro-3-6-dideoxy-D-glucose → Nicotinamide adenine dinucleotide + CDP-abequose | cytosol | - | - | -
Glucose-1-phosphate thymidylyltransferase | DTTP + D-Glucose 1-phosphate + H+ → DTDPglucose + Diphosphate | cytosol | 2.7.7.24 | WP_048536064.1 | -
DTDPglucose 4,6-dehydratase | DTDPglucose → DTDP-4-dehydro-6-deoxy-D-glucose + H2O | cytosol | 4.2.1.46 | BMW90_RS10525 [WP_048533573_1] or rfbB [WP_048536062_1] or WP_048536066.1 or BMW90_RS23480 [WP_048536095_1] | -
DTDP-4-dehydrorhamnose 3,5-epimerase | DTDP-4-dehydro-6-deoxy-D-glucose → DTDP-4-dehydro-6-deoxy-L-mannose | cytosol | 5.1.3.13 | WP_048536060.1 | -
DTDP-4-dehydrorhamnose reductase | DTDP-4-dehydro-6-deoxy-L-mannose + H+ + Nicotinamide adenine dinucleotide phosphate - reduced → DTDP-L-rhamnose + Nicotinamide adenine dinucleotide phosphate | cytosol | 1.1.1.133 | WP_048536063.1 | -
UTP-glucose-1-phosphate uridylyltransferase (irreversible) | D-Glucose 1-phosphate + H+ + UTP → Diphosphate + UDPglucose | cytosol | 2.7.7.9 | galU [WP_048533195_1] or WP_082154719.1 | -
UDPglucose 6-dehydrogenase | H2O + 2 Nicotinamide adenine dinucleotide + UDPglucose → 3 H+ + 2 Nicotinamide adenine dinucleotide - reduced + UDP-D-glucuronate | cytosol | 1.1.1.22 | WP_048532730.1 or WP_048533129.1 | -
Glutamine-fructose-6-phosphate transaminase | D-Fructose 6-phosphate + L-Glutamine → D-Glucosamine 6-phosphate + L-Glutamate | cytosol | 2.6.1.16 | WP_048532322.1 or WP_048534817.1 | -
Phosphoglucosamine mutase | D-Glucosamine 1-phosphate ⇌ D-Glucosamine 6-phosphate | cytosol | 5.4.2.10 | glmM [WP_048532143_1] | -
Glutamate racemase | D-Glutamate ⇌ L-Glutamate | cytosol | 5.1.1.3 | WP_048531930.1 | -
Murein D,D-carboxypeptidase (murein5px4p) (periplasm) | H2O + Two disacharide linked murein units, pentapeptide crosslinked tetrapeptide (A2pm->D-ala) (middle of chain) → D-Alanine + Two disacharide linked murein units, tetrapeptide corsslinked tetrapeptide (A2pm->D-ala) (middle of chain) | extracellular space | 3.4.16.4 | WP_048532536.1 | -
Murein D,D-carboxypeptidase (murein5px4px4p) (periplasm) | H2O + Three disacharide linked murein units (pentapeptide crosslinked tetrapeptide (A2pm->D-ala) tetrapeptide corsslinked tetrapeptide (A2pm->D-ala)) (middle of chain) → D-Alanine + Three disacharide linked murein units (tetrapeptide crosslinked tetrapeptide (A2pm->D-ala) & tetrapeptide corsslinked tetrapeptide (A2pm->D-ala)) (middle of chain) | extracellular space | 3.4.16.4 | WP_048532536.1 | -
Murein D,D-carboxypeptidase (murein5p5p) (periplasm) | H2O + Two linked disacharide pentapeptide murein units (uncrosslinked, middle of chain) → D-Alanine + Two linked disacharide pentapeptide and tetrapeptide murein units (uncrosslinked, middle of chain) | extracellular space | 3.4.16.4 | WP_048532536.1 | -
Murein D,D-carboxypeptidase (murein5p4p) (periplasm) | H2O + Two linked disacharide pentapeptide and tetrapeptide murein units (uncrosslinked, middle of chain) → D-Alanine + Two linked disacharide tetrapeptide murein units (uncrosslinked, middle of chain) | extracellular space | 3.4.16.4 | WP_048532536.1 | -
Murein D,D-carboxypeptidase (murein5p3p) (periplasm) | H2O + Two linked disacharide pentapeptide and tripeptide murein units (uncrosslinked, middle of chain) → D-Alanine + Two linked disacharide tetrapeptide and tripeptide murein units (uncrosslinked, middle of chain) | extracellular space | 3.4.16.4 | WP_048532536.1 | -
Myo-inositol 1-phosphatase | H2O + 1D-myo-Inositol 1-phosphate → Myo-Inositol + Phosphate | cytosol | 3.1.3.25 | WP_048529889.1 or BMW90_RS09810 [WP_048532644_1] or BMW90_RS07580 [WP_048533171_1] or WP_082154402.1 | -
O-antigen Acetyl-Transferase | Acetyl-CoA + Undecaprenyl diphosphate galactose-rhamnose-mannose-abequose → Coenzyme A + Undecaprenyl diphosphate galactose-rhamnose-mannose-abequose-acetyl | cytosol | - | - | -
Undecaprenyl-diphosphatase | H2O + Undecaprenyl diphosphate → H+ + Phosphate + Undecaprenyl phosphate | cytosol | - | WP_048533242.1 | -
Undecaprenyl-diphosphatase (periplasm) | H2O + Undecaprenyl diphosphate → H+ + Phosphate + Undecaprenyl phosphate | extracellular space | - | WP_048533242.1 | -
GDP-mannose phyrophosphatase | GDP-D-mannose + H2O → GMP + 2 H+ + D-Mannose 1-phosphate | cytosol | 3.6.1.21 | - | -
Mannose-1-phosphate guanylyltransferase (GDP) | GDP + H+ + D-Mannose 1-phosphate → GDP-D-mannose + Phosphate | cytosol | 2.7.7.22 | WP_048532498.1 | -

Genes: fabZ, fabA, WP_027264368.1, WP_027264429.1, WP_048532111.1, phbB, WP_048534259.1, WP_048535619.1, WP_048531342.1, WP_048531892.1, fabF, WP_048532873.1, WP_082154416.1, fabI, WP_048532624.1, WP_043752990.1, WP_043753659.1, WP_048529504.1, BMW90_RS21195, WP_048533641.1, WP_048534188.1, WP_082154708.1, WP_048532321.1, WP_048536064.1, galU, WP_082154719.1, WP_048532322.1, WP_048534817.1, WP_048531930.1, WP_048532498.1, WP_048532536.1, WP_048529889.1, BMW90_RS09810, BMW90_RS07580, WP_082154402.1, mraY, glmM, WP_048536060.1, WP_048536063.1, BMW90_RS10525, rfbB, WP_048536066.1, BMW90_RS23480, WP_048530615.1, WP_048529171.1, WP_048530628.1, WP_048530620.1, WP_048530630.1, WP_048533708.1, WP_048533242.1, WP_048532730.1, WP_048533129.1, WP_048530616.1

Subsystem: Cell Envelope Biosynthesis